Pyrimidine synthesis in Actinomyces polynesiensis DSM 27066
Subsystem of AGORA2 Actinomyces polynesiensis DSM 27066, a genome-scale metabolic model of Actinomyces polynesiensis DSM 27066, version 2.01. It holds 7 reactions and 6 genes.

reaction | equation | compartment | EC | gene rule | PMID
CBPS: Carbamoyl-Phosphate Synthase (Glutamine-Hydrolysing) | 2 ATP + L-glutamine + H2O + Bicarbonate -> 2 ADP + Carbamoyl phosphate + L-glutamate + 2 H+ + phosphate | cytosol | 6.3.5.5 | TA90_RS06250 | -
ASPCT: aspartate carbamoyltransferase | L-aspartate + Carbamoyl phosphate -> N-Carbamoyl-L-aspartate + H+ + phosphate | cytosol | 2.1.3.2 | TA90_RS06265 | -
CTPS2: CTP Synthase (Glutamine) | ATP + L-glutamine + H2O + UTP -> ADP + CTP + L-glutamate + 2 H+ + phosphate | cytosol | 6.3.4.2 | TA90_RS06920 | -
DHORD2: dihydoorotic acid dehydrogenase (quinone8) | (S)-dihydroorotate + Ubiquinone-8 -> Orotate + Ubiquinol-8 | cytosol | 1.3.5.2 | TA90_RS11460 | -
OROTPT: Orotidine-5-phosphate pyrophosphate phosphoribosyltransferase | Orotate + 5-Phospho-alpha-D-ribose 1-diphosphate -> Orotidine 5-phosphate + Diphosphate | cytosol | 2.4.2.10 | TA90_RS08775 | -
OMPDC: Orotidine-5-Phosphate Decarboxylase | H+ + Orotidine 5-phosphate -> CO2 + UMP | cytosol | 4.1.1.23 | TA90_RS06245 | -
DHORD5: dihydroorotic acid (menaquinone-8) | (S)-dihydroorotate + Menaquinone 8 -> Menaquinol 8 + Orotate | cytosol | 1.3.5.2 | TA90_RS11460 | -

Genes: TA90_RS06265, TA90_RS06250, TA90_RS06920, TA90_RS11460, TA90_RS06245, TA90_RS08775